Tyrosine metabolism in Mobiluncus holmesii ATCC 35242
Subsystem of AGORA2 Mobiluncus holmesii ATCC 35242, a genome-scale metabolic model of Mobiluncus holmesii ATCC 35242, version 2.01. It holds 3 reactions and 3 genes.
Reactions are grouped by the subsystem they have in other AGORA2 strains.

- L-Arogenate + NAD+ ⇌ CO2 + NADH + L-tyrosine in the cytoplasm. Arogenate dehydrogenase (NAD+) (EC 1.3.1.43), encoded by HMPREF0576_RS03560. MetaNetX MNXR7251.
- L-Arogenate + NADP+ ⇌ CO2 + NADPH + L-tyrosine in the cytoplasm. Arogenate dehydrogenase (NADP+) (EC 1.3.1.78), encoded by HMPREF0576_RS03560. MetaNetX MNXR8606.
- 2-Oxoglutarate + L-tyrosine ⇌ 3-(4-hydroxyphenyl)pyruvate + L-glutamate in the cytoplasm. Tyrosine Transaminase (EC 2.6.1.1, 2.6.1.5, 2.6.1.57, 2.6.1.9), encoded by HMPREF0576_RS05620 or HMPREF0576_RS02445. KEGG R00734; MetaNetX MNXR105000.

Genes: HMPREF0576_RS03560, HMPREF0576_RS05620, HMPREF0576_RS02445